Organism: Lactobacillus gasseri ATCC 33323 = JCM 1131. Proteins placed by automatic annotation (unreviewed entries).

Sub-pathway: IMP from hypoxanthine
Step 1 of 1: hypoxanthine phosphoribosyltransferase (EC 2.4.2.8). Genes: LGAS_0566 (A0A805YY44), LGAS_0472 (A0A805ZG34)
  IMP + diphosphate = hypoxanthine + 5-phospho-alpha-D-ribose 1-diphosphate [RHEA:17973]
  GMP + diphosphate = guanine + 5-phospho-alpha-D-ribose 1-diphosphate [RHEA:25424]

Pathway: IMP biosynthesis via salvage pathway (purine metabolism) in Lactobacillus gasseri ATCC 33323 = JCM 1131.
